A KEGG organism pathway
Organism: Dactylosporangium sp. AC04546 (Prokaryotes > Bacteria > Actinomycetota > Dactylosporangium)
Derived from the reference map by orthology, which does not show that the pathway is active here.
Only part of this genome's gene assignments is listed here.

## Reaction sequence 1 (genes listed for only part of it)
1. 2-Oxoglutarate + Enzyme N6-(lipoyl)lysine => [Dihydrolipoyllysine-residue succinyltransferase] S-succinyldihydrolipoyllysine. Reaction R00621 then R03316 or R01700.
2. [Dihydrolipoyllysine-residue succinyltransferase] S-succinyldihydrolipoyllysine <=> Succinyl-CoA + Enzyme N6-(dihydrolipoyl)lysine. Reaction R02570.
3. Enzyme N6-(dihydrolipoyl)lysine <=> Enzyme N6-(lipoyl)lysine. Enzyme N6-(dihydrolipoyl)lysine + NAD+ <=> Enzyme N6-(lipoyl)lysine + NADH + H+ (R07618, EC 1.8.1.4). Catalysed by dihydrolipoyl dehydrogenase: lpdA (KZZ52_50840), lpdA (KZZ52_51265).
  Alternative to steps 1-2: 2-Oxoglutarate <=> Succinyl-CoA. 2 Reduced ferredoxin + Succinyl-CoA + CO2 + 2 H+ <=> 2 Oxidized ferredoxin + 2-Oxoglutarate + CoA (R01197, EC 1.2.7.11, 1.2.7.3). Catalysed by 2-oxoglutarate/2-oxoacid ferredoxin oxidoreductase subunit beta: KZZ52_30370.
4. Succinyl-CoA <=> Succinate. ATP + Succinate + CoA <=> ADP + Orthophosphate + Succinyl-CoA (R00405, EC 6.2.1.5). Catalysed by succinyl-CoA synthetase alpha subunit: sucD (KZZ52_55955); succinyl-CoA synthetase beta subunit: sucC (KZZ52_55960).
5. Succinate <=> Fumarate. Quinone + Succinate <=> Hydroquinone + Fumarate (R02164, EC 1.3.5.1). Catalysed by succinate dehydrogenase flavoprotein subunit: KZZ52_05230.
6. Fumarate <=> (S)-Malate. Reaction R01082.
7. (S)-Malate => Oxaloacetate. Reaction R00342 or R00361.

## Reaction sequence 2 (genes listed for only part of it)
1. Oxaloacetate + Acetyl-CoA <=> Citrate. Reaction R00351.
2. Citrate <=> Isocitrate. Citrate <=> cis-Aconitate + H2O (R01325, EC 4.2.1.3). Catalysed by aconitate hydratase A / 2-methylisocitrate dehydratase: acnA (KZZ52_09710), acnA (KZZ52_43050). Then: Isocitrate <=> cis-Aconitate + H2O (R01900, EC 4.2.1.3). Catalysed by aconitate hydratase A / 2-methylisocitrate dehydratase: acnA. Alternatively: Citrate <=> Isocitrate (R01324, EC 4.2.1.3). Catalysed by aconitate hydratase A / 2-methylisocitrate dehydratase: acnA.
3. Isocitrate => 2-Oxoglutarate. Reaction R01899 then R00268 or R00267 or R00709.

## Further reactions
  Pyruvate <=> Acetyl-CoA. 2 Reduced ferredoxin + Acetyl-CoA + CO2 + 2 H+ <=> 2 Oxidized ferredoxin + Pyruvate + CoA (R01196, EC 1.2.7.11). Catalysed by 2-oxoglutarate/2-oxoacid ferredoxin oxidoreductase subunit beta: KZZ52_30370.
  [Dihydrolipoyllysine-residue acetyltransferase] S-acetyldihydrolipoyllysine <=> Acetyl-CoA + Enzyme N6-(dihydrolipoyl)lysine. Acetyl-CoA + Enzyme N6-(dihydrolipoyl)lysine <=> CoA + [Dihydrolipoyllysine-residue acetyltransferase] S-acetyldihydrolipoyllysine (R02569, EC 2.3.1.12). Catalysed by pyruvate dehydrogenase E2 component (dihydrolipoyllysine-residue acetyltransferase): sucB (KZZ52_51270).
  Oxaloacetate => Phosphoenolpyruvate. GTP + Oxaloacetate <=> GDP + Phosphoenolpyruvate + CO2 (R00431, EC 4.1.1.32). Catalysed by phosphoenolpyruvate carboxykinase (GTP): KZZ52_05125.
  Oxaloacetate => Phosphoenolpyruvate. ITP + Oxaloacetate <=> IDP + Phosphoenolpyruvate + CO2 (R00726, EC 4.1.1.32). Catalysed by phosphoenolpyruvate carboxykinase (GTP): KZZ52_05125.

The pathway described above: Citrate cycle (TCA cycle) - Dactylosporangium sp. AC04546
KEGG pathway dact00020
Class: Metabolism > Carbohydrate metabolism

The citrate cycle (TCA cycle, Krebs cycle) is an important aerobic pathway for the final steps of the oxidation of carbohydrates and fatty acids. The cycle starts with acetyl-CoA, the activated form of acetate, derived from glycolysis and pyruvate oxidation for carbohydrates and from beta oxidation of fatty acids. The two-carbon acetyl group in acetyl-CoA is transferred to the four-carbon compound of oxaloacetate to form the six-carbon compound of citrate. In a series of reactions two carbons in citrate are oxidized to CO2 and the reaction pathway supplies NADH for use in the oxidative phosphorylation and other metabolic processes. The pathway also supplies important precursor metabolites including 2-oxoglutarate. At the end of the cycle the remaining four-carbon part is transformed back to oxaloacetate. According to the genome sequence data, many organisms seem to lack genes for the full cycle, but contain genes for specific segments.

## Modules complete in this genome
  Citrate cycle, first carbon oxidation, oxaloacetate => 2-oxoglutarate (M00010)
  Citrate cycle, second carbon oxidation, 2-oxoglutarate => oxaloacetate (M00011)
  Gluconeogenesis, oxaloacetate => fructose-6P (M00003)
